Organism: Rhizobium deserti. Proteins placed by automatic annotation (unreviewed entries).

Sub-pathway: L-ornithine and urea from L-arginine
Step 1 of 1: arginase (EC 3.5.3.1). Genes: rocF (E2F50_15885, A0A4R5UG11)
  L-arginine + H2O = urea + L-ornithine [RHEA:20569]

Pathway: urea cycle (nitrogen metabolism) in Rhizobium deserti.
